Dimethylallyl diphosphate biosynthesis in Rodentibacter genomosp. 1

Class: Isoprenoid biosynthesis. Proteins placed by automatic annotation (unreviewed entries).

Sub-pathway: dimethylallyl diphosphate from (2E)-4-hydroxy-3-methylbutenyl diphosphate
Step 1 of 1: 4-hydroxy-3-methylbut-2-enyl diphosphate reductase (EC 1.17.7.4). Genes: ispH (BKK54_03750, A0A1V3J7X4)
  isopentenyl diphosphate + 2 oxidized [2Fe-2S]-[ferredoxin] + H2O = (2E)-4-hydroxy-3-methylbut-2-enyl diphosphate + 2 reduced [2Fe-2S]-[ferredoxin] + 2 H(+) [RHEA:24488]
  dimethylallyl diphosphate + 2 oxidized [2Fe-2S]-[ferredoxin] + H2O = (2E)-4-hydroxy-3-methylbut-2-enyl diphosphate + 2 reduced [2Fe-2S]-[ferredoxin] + 2 H(+) [RHEA:24825]
